Glutathione biosynthesis in Glaciecola punicea ACAM 611

Class: Sulfur metabolism. Proteins placed by automatic annotation (unreviewed entries).

Sub-pathway: glutathione from L-cysteine and L-glutamate
Step 1 of 2: glutamate--cysteine ligase (EC 6.3.2.2). Genes: gshA (GPUN_0517, H5T8N6)
  L-cysteine + L-glutamate + ATP = gamma-L-glutamyl-L-cysteine + ADP + phosphate + H(+) [RHEA:13285]
Step 2 of 2: glutathione synthase (EC 6.3.2.3). Genes: gshB (GPUN_2246, H5TDI4)
  gamma-L-glutamyl-L-cysteine + glycine + ATP = glutathione + ADP + phosphate + H(+) [RHEA:13557]
